Organism: Mus musculus (translated from human by orthology)

Regulation collected from pathway and interaction resources:
- Binding partners, no direction known: Cdh24 [HPRD, SPIKE; PMID 16169070]; Fsd1 [HPRD, SPIKE; PMID 16169070]; H2-T23 [HPRD, SPIKE; PMID 16169070, 17145710]; Ido1 [HPRD, InnateDB, SPIKE; PMID 16169070]; Ly6h [HPRD, SPIKE; PMID 16169070]; Papss1 [HPRD, SPIKE; PMID 16169070]; Phpt1 [HPRD, SPIKE; PMID 16169070, 16713569]; Ppp1cb [HINT, HuRI, IntAct; PMID 28330616, 21516116, 25416956, 32296183]; Ppp1cc [HINT, HuRI; PMID 23080069]; Puf60 [HPRD, Lit-BM-17, SPIKE; PMID 16169070]; Rgma [HPRD, SPIKE; PMID 16169070]; Trip6 [HPRD, IntAct, SPIKE; PMID 16189514, 19060904, 16713569]

Target: Ppp1r16a
Identifier: Q923M0
Protein name: Protein phosphatase 1 regulatory subunit 16A